Isopentenyl diphosphate biosynthesis via DXP pathway in Pengzhenrongella frigida

Class: Isoprenoid biosynthesis. Proteins placed by automatic annotation (unreviewed entries).

Sub-pathway: isopentenyl diphosphate from 1-deoxy-D-xylulose 5-phosphate
Step 1 of 6: 1-deoxy-D-xylulose-5-phosphate reductoisomerase (EC 1.1.1.267). Genes: dxr (EUA98_06905, A0A4Q5N4Z3)
  2-C-methyl-D-erythritol 4-phosphate + NADP(+) = 1-deoxy-D-xylulose 5-phosphate + NADPH + H(+) [RHEA:13717]
Step 2 of 6: 2-C-methyl-D-erythritol 4-phosphate cytidylyltransferase (EC 2.7.7.60). Genes: ispD (EUA98_09410, A0A4Q5N3M0)
  2-C-methyl-D-erythritol 4-phosphate + CTP + H(+) = 4-CDP-2-C-methyl-D-erythritol + diphosphate [RHEA:13429]
Step 3 of 6: 4-(cytidine 5'-diphospho)-2-C-methyl-D-erythritol kinase (EC 2.7.1.148). Genes: ispE (EUA98_13840, A0A4Q5MXK6)
  4-CDP-2-C-methyl-D-erythritol + ATP = 4-CDP-2-C-methyl-D-erythritol 2-phosphate + ADP + H(+) [RHEA:18437]
Step 4 of 6: 2-C-methyl-D-erythritol 2,4-cyclodiphosphate synthase (EC 4.6.1.12). Genes: ispF (EUA98_09415, A0A4Q5MZM6)
  4-CDP-2-C-methyl-D-erythritol 2-phosphate = 2-C-methyl-D-erythritol 2,4-cyclic diphosphate + CMP [RHEA:23864]
Step 5 of 6: (E)-4-hydroxy-3-methylbut-2-enyl-diphosphate synthase (flavodoxin) (EC 1.17.7.3). Genes: ispG (EUA98_02820, A0A4Q5N4U6)
  (2E)-4-hydroxy-3-methylbut-2-enyl diphosphate + oxidized [flavodoxin] + H2O + 2 H(+) = 2-C-methyl-D-erythritol 2,4-cyclic diphosphate + reduced [flavodoxin] [RHEA:43604]
Step 6 of 6: 4-hydroxy-3-methylbut-2-enyl diphosphate reductase (EC 1.17.7.4). Genes: ispH (EUA98_13160, A0A4Q5MXV7)
  isopentenyl diphosphate + 2 oxidized [2Fe-2S]-[ferredoxin] + H2O = (2E)-4-hydroxy-3-methylbut-2-enyl diphosphate + 2 reduced [2Fe-2S]-[ferredoxin] + 2 H(+) [RHEA:24488]
  dimethylallyl diphosphate + 2 oxidized [2Fe-2S]-[ferredoxin] + H2O = (2E)-4-hydroxy-3-methylbut-2-enyl diphosphate + 2 reduced [2Fe-2S]-[ferredoxin] + 2 H(+) [RHEA:24825]
